Pyridoxal phosphate biosynthesis in Melaminivora suipulveris SC2-9

Genome GCF_003008575.1 (Betaproteobacteria); 5 of 8 orthologous groups present.

- PdxB, 4-phosphoerythronate dehydrogenase (COG1052; EC 1.1.1.290): C6568_RS15605 (WP_106684950.1, 328 aa)
- dxs, Deoxyxylulose-5-phosphate synthase (COG1154; EC 2.2.1.7): C6568_RS13755 (WP_106684647.1, 630 aa)
- pdxA, 4-hydroxy-L-threonine phosphate dehydrogenase PdxA (COG1995; EC 1.1.1.262): C6568_RS04175 (WP_106685331.1, 343 aa)
- pdxJ, Pyridoxine 5'-phosphate synthase PdxJ (COG0854; EC 2.6.99.2): C6568_RS03105 (WP_106682831.1, 257 aa)
- pdxH, Pyridoxine/pyridoxamine 5'-phosphate oxidase (COG0259; EC 1.4.3.5): C6568_RS01035 (WP_106682484.1, 219 aa)
Not found in this genome: pdxK (COG2240), SNZ1 (COG0214), SNZ2 (COG0311)
